5-phospho-alpha-D-ribose 1-diphosphate biosynthesis in Ferrimonas marina

Class: Metabolic intermediate biosynthesis. Proteins placed by automatic annotation (unreviewed entries).

Sub-pathway: 5-phospho-alpha-D-ribose 1-diphosphate from D-ribose 5-phosphate (route I)
Step 1 of 1: ribose-phosphate diphosphokinase (EC 2.7.6.1). Genes: prs (SAMN02745129_1957, A0A1M5SDJ9)
  D-ribose 5-phosphate + ATP = 5-phospho-alpha-D-ribose 1-diphosphate + AMP + H(+) [RHEA:15609]

Not placed at a step:
Member: phosphopentomutase (EC 5.4.2.7). Genes: deoB (SAMN02745129_2659, A0A1M5V9R9)
  2-deoxy-alpha-D-ribose 1-phosphate = 2-deoxy-D-ribose 5-phosphate [RHEA:27658]
  alpha-D-ribose 1-phosphate = D-ribose 5-phosphate [RHEA:18793]
